Biosynthesis of unsaturated fatty acids - Crenobacter cavernae
KEGG pathway ccah01040
Organism: Crenobacter cavernae (Prokaryotes > Bacteria > Betaproteobacteria > Crenobacter)
Projected from a reference pathway through KEGG orthologs, so not all of it need apply to this organism.
Class: Metabolism > Lipid metabolism

Reactions
  Palmitoyl-CoA => Hexadecanoic acid. Palmitoyl-CoA + H2O <=> CoA + Hexadecanoic acid (R01274, EC 3.1.2.2, 3.1.2.-). Catalysed by acyl-CoA thioesterase I: DWG20_01965.
  Stearoyl-CoA => Oleoyl-CoA. Stearoyl-CoA + 2 Ferrocytochrome b5 + Oxygen + 2 H+ <=> Oleoyl-CoA + 2 Ferricytochrome b5 + 2 H2O (R02222, EC 1.14.19.1). Catalysed by stearoyl-CoA desaturase (Delta-9 desaturase): DWG20_00540.
  Palmitoyl-CoA => Palmitoleoyl-CoA. Palmitoyl-CoA + 2 Ferrocytochrome b5 + Oxygen + 2 H+ <=> Palmitoleoyl-CoA + 2 Ferricytochrome b5 + 2 H2O (R12173, EC 1.14.19.1). Catalysed by stearoyl-CoA desaturase (Delta-9 desaturase): DWG20_00540.
